IMP biosynthesis via de novo pathway in Sphingobium wenxiniae LL03

Class: Purine metabolism. Proteins placed by automatic annotation (unreviewed entries).

Sub-pathway: IMP from 5-formamido-1-(5-phospho-D-ribosyl)imidazole-4-carboxamide
Step 1 of 1: IMP cyclohydrolase (EC 3.5.4.10); phosphoribosylaminoimidazolecarboxamide formyltransferase (EC 2.1.2.3). Genes: purH (L485_13565, T0HRT3)
  IMP + H2O = 5-formamido-1-(5-phospho-D-ribosyl)imidazole-4-carboxamide [RHEA:18445]
  (6R)-10-formyltetrahydrofolate + 5-amino-1-(5-phospho-beta-D-ribosyl)imidazole-4-carboxamide = 5-formamido-1-(5-phospho-D-ribosyl)imidazole-4-carboxamide + (6S)-5,6,7,8-tetrahydrofolate [RHEA:22192]

Sub-pathway: N(1)-(5-phospho-D-ribosyl)glycinamide from 5-phospho-alpha-D-ribose 1-diphosphate
Step 1 of 2: amidophosphoribosyltransferase (EC 2.4.2.14). Genes: purF (L485_19600, T0GBC4)
  5-phospho-beta-D-ribosylamine + L-glutamate + diphosphate = 5-phospho-alpha-D-ribose 1-diphosphate + L-glutamine + H2O [RHEA:14905]
Step 2 of 2: phosphoribosylamine--glycine ligase (EC 6.3.4.13). Genes: purD (L485_07450, T0HZ00)
  5-phospho-beta-D-ribosylamine + glycine + ATP = N(1)-(5-phospho-beta-D-ribosyl)glycinamide + ADP + phosphate + H(+) [RHEA:17453]

Sub-pathway: N(2)-formyl-N(1)-(5-phospho-D-ribosyl)glycinamide from N(1)-(5-phospho-D-ribosyl)glycinamide (10-formyl THF route)
Step 1 of 1: phosphoribosylglycinamide formyltransferase 1 (EC 2.1.2.2). Genes: purN (L485_16110, T0GE15)
  N(1)-(5-phospho-beta-D-ribosyl)glycinamide + (6R)-10-formyltetrahydrofolate = N(2)-formyl-N(1)-(5-phospho-beta-D-ribosyl)glycinamide + (6S)-5,6,7,8-tetrahydrofolate + H(+) [RHEA:15053]

Sub-pathway: N(2)-formyl-N(1)-(5-phospho-D-ribosyl)glycinamide from N(1)-(5-phospho-D-ribosyl)glycinamide (formate route)
Step 1 of 1: phosphoribosylglycinamide formyltransferase 2 (EC 6.3.1.21). Genes: purT (L485_04260, T0GWY3)
  N(1)-(5-phospho-beta-D-ribosyl)glycinamide + formate + ATP = N(2)-formyl-N(1)-(5-phospho-beta-D-ribosyl)glycinamide + ADP + phosphate + H(+) [RHEA:24829]

Sub-pathway: 5-amino-1-(5-phospho-D-ribosyl)imidazole from N(2)-formyl-N(1)-(5-phospho-D-ribosyl)glycinamide
Step 1 of 2: phosphoribosylformylglycinamidine synthase (EC 6.3.5.3). Genes: purS (L485_18945, T0G2E4), purL (L485_15315, T0GFT4)
  N(2)-formyl-N(1)-(5-phospho-beta-D-ribosyl)glycinamide + L-glutamine + ATP + H2O = 2-formamido-N(1)-(5-O-phospho-beta-D-ribosyl)acetamidine + L-glutamate + ADP + phosphate + H(+) [RHEA:17129]
Step 1 of 2: phosphoribosylformylglycinamidine synthase (EC 6.3.5.3); glutaminase (EC 3.5.1.2). Genes: purQ (L485_18940, T0HEN0)
  N(2)-formyl-N(1)-(5-phospho-beta-D-ribosyl)glycinamide + L-glutamine + ATP + H2O = 2-formamido-N(1)-(5-O-phospho-beta-D-ribosyl)acetamidine + L-glutamate + ADP + phosphate + H(+) [RHEA:17129]
  L-glutamine + H2O = L-glutamate + NH4(+) [RHEA:15889]
Step 2 of 2: phosphoribosylformylglycinamidine cyclo-ligase (EC 6.3.3.1). Genes: purM (L485_16105, T0G5E9)
  2-formamido-N(1)-(5-O-phospho-beta-D-ribosyl)acetamidine + ATP = 5-amino-1-(5-phospho-beta-D-ribosyl)imidazole + ADP + phosphate + H(+) [RHEA:23032]

Sub-pathway: 5-amino-1-(5-phospho-D-ribosyl)imidazole-4-carboxylate from 5-amino-1-(5-phospho-D-ribosyl)imidazole (N5-CAIR route)
Step 1 of 2: 5-(carboxyamino)imidazole ribonucleotide synthase (EC 6.3.4.18). Genes: purK (L485_04190, T0I475)
  5-amino-1-(5-phospho-beta-D-ribosyl)imidazole + hydrogencarbonate + ATP = 5-carboxyamino-1-(5-phospho-D-ribosyl)imidazole + ADP + phosphate + 2 H(+) [RHEA:19317]
Step 2 of 2: 5-(carboxyamino)imidazole ribonucleotide mutase (EC 5.4.99.18). Genes: purE (L485_04185, T0GWX0)
  5-carboxyamino-1-(5-phospho-D-ribosyl)imidazole + H(+) = 5-amino-1-(5-phospho-D-ribosyl)imidazole-4-carboxylate [RHEA:13193]

Sub-pathway: 5-amino-1-(5-phospho-D-ribosyl)imidazole-4-carboxamide from 5-amino-1-(5-phospho-D-ribosyl)imidazole-4-carboxylate
Step 1 of 2: phosphoribosylaminoimidazolesuccinocarboxamide synthase (EC 6.3.2.6). Genes: purC (L485_18955, T0HEM0)
  5-amino-1-(5-phospho-D-ribosyl)imidazole-4-carboxylate + L-aspartate + ATP = (2S)-2-[5-amino-1-(5-phospho-beta-D-ribosyl)imidazole-4-carboxamido]succinate + ADP + phosphate + 2 H(+) [RHEA:22628]
Step 2 of 2: adenylosuccinate lyase (EC 4.3.2.2). Genes: L485_01285 (T0I9L4)
  (2S)-2-[5-amino-1-(5-phospho-beta-D-ribosyl)imidazole-4-carboxamido]succinate = 5-amino-1-(5-phospho-beta-D-ribosyl)imidazole-4-carboxamide + fumarate [RHEA:23920]
  N(6)-(1,2-dicarboxyethyl)-AMP = fumarate + AMP [RHEA:16853]

Sub-pathway: formate from 10-formyl-5,6,7,8-tetrahydrofolate
Step 1 of 1: formyltetrahydrofolate deformylase (EC 3.5.1.10). Genes: purU (L485_19430, T0GD13)
  (6R)-10-formyltetrahydrofolate + H2O = (6S)-5,6,7,8-tetrahydrofolate + formate + H(+) [RHEA:19833]
